Urate degradation in Brucella cytisi

Class: Purine metabolism. Proteins placed by automatic annotation (unreviewed entries).

Sub-pathway: (S)-allantoin from urate
Step 3 of 3: 2-oxo-4-hydroxy-4-carboxy-5-ureidoimidazoline decarboxylase (EC 4.1.1.97). Genes: BLA27_14255 (A0A1J6I4V0)
  5-hydroxy-2-oxo-4-ureido-2,5-dihydro-1H-imidazole-5-carboxylate + H(+) = (S)-allantoin + CO2 [RHEA:26301]

Not placed at a step:
Other members. Genes: BLA27_22240 (A0A1J6HFH2)
